AGORA2 Alloscardovia omnicolens F0580: Reactions with no subsystem
Organism: Alloscardovia omnicolens F0580
5 reactions and 7 genes.

reaction | equation | compartment | EC | gene rule | PMID
ATP synthase (four protons for one ATP) | ADP [cytosol] + 4 H+ [extracellular space] + phosphate [cytosol] → ATP [cytosol] + H2O [cytosol] + 3 H+ [cytosol] | several | 3.6.3.14 | HMPREF9244_RS02810 and HMPREF9244_RS02815 and HMPREF9244_RS02825 and unknown genes and HMPREF9244_RS02830 and unknown genes and HMPREF9244_RS02820 | -
cytochrome-c oxidase (2 protons) | 2 Ferrocytochrome C + 2 H+ + 0.5 O2 → 2 Ferricytochrome c + H2O | cytosol | 1.9.3.1 | HMPREF9244_RS03760 | -
cytochrome-c oxidase (H+/e- = 2) | 2 Ferrocytochrome C [cytosol] + 6 H+ [cytosol] + 0.5 O2 [cytosol] → 2 Ferricytochrome c [cytosol] + H2O [cytosol] + 4 H+ [extracellular space] | several | 1.9.3.1 | HMPREF9244_RS03760 and unknown genes | -
ferredoxin oxidoreductase | Reduced ferredoxin + NADP+ ⇌ Oxidized ferredoxin + H+ + NADPH | cytosol | 1.18.1.2 | HMPREF9244_RS00470 | -
bio1 | 0.0030965 10-Formyltetrahydrofolate + 0.0030965 2-Demethylmenaquinone 8 + 0.0030965 5-Methyltetrahydrofolate + 0.0030965 acyl carrier protein + 0.025011 Peptidoglycan polymer (n subunits) + 0.0030965 Adenosylcobalamin + 0.42793 L-alanine + 0.0030965 S-Adenosyl-L-methionine + 0.2467 L-arginine + 0.20083 L-asparagine + 0.20083 L-aspartate + 40.1102 ATP + 0.0030965 calcium(2+) + 0.0030965 Chloride + 0.010648 cardiolipin (tetraoctadecanoyl, n-C18:0) + 0.010648 cardiolipin (14-methyl-hexadecanoyl, anteiso-C17) + 0.010648 cardiolipin (15-methyl-hexadecanoyl, iso-C17) + 0.0030965 CoA + 0.0030965 Co2+ + 0.084104 CTP + 0.0030965 Cu2+ + 0.076147 L-cysteine + 0.017079 dATP + 0.014964 dCTP + 0.014964 dGTP + DNA replication + 0.017079 dTTP + 0.0030965 FAD + 0.0030965 Fe2+ + 0.0030965 Fe3+ + 0.21909 L-glutamine + 0.21909 L-glutamate + 0.50987 Glycine + 0.001806 glycerol teichoic acid (n=45), linked, unsubstituted + 0.001806 glycerol teichoic acid (n=45), linked, D-ala substituted + 0.001806 glycerol teichoic acid (n=45), linked, glucose substituted + 0.0030965 Reduced glutathione + 0.13541 GTP + 35.5403 H2O + 0.079264 L-histidine + 0.2418 L-isoleucine + 0.0030965 potassium + 0.37539 L-leucine + 0.28544 L-lysine + 0.1278 L-methionine + 0.0030965 magnesium + 0.0030965 Mn2+ + 0.0030965 Menaquinone 8 + 0.0030965 NAD+ + 0.0030965 NADP+ + 0.010648 phosphatidylethanolamine (dioctadecanoyl, n-C18:0) + 0.010648 Phosphatidylethanolamine (14-methyl-hexadecanoyl, anteiso-C17) + 0.010648 Phosphatidylethanolamine (15-methyl-hexadecanoyl, iso-C17) + 0.010648 Phosphatidylglycerol (dioctadecanoyl, n-C18:0) + 0.010648 Phosphatidylglycerol (14-methyl-hexadecanoyl, anteiso-C17) + 0.010648 Phosphatidylglycerol (15-methyl-hexadecanoyl, iso-C17) + 0.15452 L-phenylalanine + 0.0030965 Protoheme + 0.18435 L-proline + Protein biosynthesis + 0.0030965 Putrescine + 0.0030965 Pyridoxal 5-phosphate + 0.0030965 Ubiquinone-8 + 0.0030965 Riboflavin + RNA transcription + 0.17946 L-serine + 0.0030965 Siroheme + 0.0030965 sulfate + 0.0030965 Spermidine + 0.001885 minor teichoic acid (acetylgalactosamine glucose phosphate, n=30) + 0.0030965 5,6,7,8-Tetrahydrofolate + 0.0030965 Thiamine diphosphate + 0.21107 L-threonine + 0.047202 L-tryptophan + 0.12068 L-tyrosine + 0.025011 Undecaprenyl diphosphate + 0.090832 UTP + 0.35223 L-valine + 0.0030965 Zinc → 0.025011 Peptidoglycan polymer (n-1 subunits) + 40 ADP + 0.0030965 apoprotein + Produced biomass + 0.0030965 Cobinamide + 0.0030965 5,6-Dimethylbenzimidazole + 40 H+ + 39.9969 phosphate + 0.4846 Diphosphate | cytosol | - | - | -